EMBL GEMs Planomicrobium glaciei CGMCC 1 6846: Transport, Inner Membrane
Organism: Planomicrobium glaciei CGMCC 1 6846
101 reactions and 50 genes.
The model file names no subsystems; reactions are grouped by the subsystem or pathway that their identifiers have in BiGG, VMH, KEGG or MetaCyc, so a group may be only a fragment of its pathway.

- 1,2-Diacyl-sn-glycerol (didodecanoyl, n-C12:0) [periplasm] → 1,2-Diacyl-sn-glycerol (didodecanoyl, n-C12:0) [cytosol]. 1,2 diacylglycerol transport via flipping (periplasm to cytoplasm, n-C12:0), no gene assigned.
- 1,2-Diacyl-sn-glycerol (ditetradecanoyl, n-C14:0) [periplasm] → 1,2-Diacyl-sn-glycerol (ditetradecanoyl, n-C14:0) [cytosol]. 1,2 diacylglycerol transport via flipping (periplasm to cytoplasm, n-C14:0), no gene assigned.
- 1,2-Diacyl-sn-glycerol (dihexadec-9-enoyl, n-C16:1) [periplasm] → 1,2-Diacyl-sn-glycerol (dihexadec-9-enoyl, n-C16:1) [cytosol]. 1,2 diacylglycerol transport via flipping (periplasm to cytoplasm, n-C16:1), no gene assigned.
- 1,2-Diacyl-sn-glycerol (dioctadecanoyl, n-C18:0) [periplasm] → 1,2-Diacyl-sn-glycerol (dioctadecanoyl, n-C18:0) [cytosol]. 1,2 diacylglycerol transport via flipping (periplasm to cytoplasm, n-C18:0), no gene assigned.
- 1,2-Diacyl-sn-glycerol (dioctadec-11-enoyl, n-C18:1) [periplasm] → 1,2-Diacyl-sn-glycerol (dioctadec-11-enoyl, n-C18:1) [cytosol]. 1,2 diacylglycerol transport via flipping (periplasm to cytoplasm, n-C18:1), no gene assigned.
- (R)-Propane-1,2-diol [periplasm] ⇌ (R)-Propane-1,2-diol [cytosol]. (R)-Propane-1,2-diol facilitated transport (periplasm), no gene assigned.
- 2-hexadecanoyl-sn-glycerol 3-phosphate [periplasm] → 2-hexadecanoyl-sn-glycerol 3-phosphate [cytosol]. 2-Acyl-sn-glycero-3-phosphatidate (n-C16:0) transporter via facilitated diffusion (periplasm), no gene assigned.
- 2-Acyl-sn-glycero-3-phosphoethanolamine (n-C12:0) [periplasm] → 2-Acyl-sn-glycero-3-phosphoethanolamine (n-C12:0) [cytosol]. 2-Acyl-sn-glycero-3-phosphoethanolamine (n-C12:0) transporter via facilitated diffusion (periplasm), no gene assigned.
- 2-Acyl-sn-glycero-3-phosphoethanolamine (n-C14:0) [periplasm] → 2-Acyl-sn-glycero-3-phosphoethanolamine (n-C14:0) [cytosol]. 2-Acyl-sn-glycero-3-phosphoethanolamine (n-C14:0) transporter via facilitated diffusion (periplasm), no gene assigned.
- 2-Acyl-sn-glycero-3-phosphoethanolamine (n-C14:1) [periplasm] → 2-Acyl-sn-glycero-3-phosphoethanolamine (n-C14:1) [cytosol]. 2-Acyl-sn-glycero-3-phosphoethanolamine (n-C14:1) transporter via facilitated diffusion (periplasm), no gene assigned.
- 2-Acyl-sn-glycero-3-phosphoethanolamine (n-C16:0) [periplasm] → 2-Acyl-sn-glycero-3-phosphoethanolamine (n-C16:0) [cytosol]. 2-Acyl-sn-glycero-3-phosphoethanolamine (n-C16:0) transporter via facilitated diffusion (periplasm), no gene assigned.
- 2-Acyl-sn-glycero-3-phosphoethanolamine (n-C16:1) [periplasm] → 2-Acyl-sn-glycero-3-phosphoethanolamine (n-C16:1) [cytosol]. 2-Acyl-sn-glycero-3-phosphoethanolamine (n-C16:1) transporter via facilitated diffusion (periplasm), no gene assigned.
- 2-Acyl-sn-glycero-3-phosphoethanolamine (n-C18:0) [periplasm] → 2-Acyl-sn-glycero-3-phosphoethanolamine (n-C18:0) [cytosol]. 2-Acyl-sn-glycero-3-phosphoethanolamine (n-C18:0) transporter via facilitated diffusion (periplasm), no gene assigned.
- 2-Acyl-sn-glycero-3-phosphoethanolamine (n-C18:1) [periplasm] → 2-Acyl-sn-glycero-3-phosphoethanolamine (n-C18:1) [cytosol]. 2-Acyl-sn-glycero-3-phosphoethanolamine (n-C18:1) transporter via facilitated diffusion (periplasm), no gene assigned.
- 2-Acyl-sn-glycero-3-phosphoglycerol (n-C12:0) [periplasm] → 2-Acyl-sn-glycero-3-phosphoglycerol (n-C12:0) [cytosol]. 2-Acyl-sn-glycero-3-phosphoglycerol (n-C12:0) transporter via facilitated diffusion (periplasm), no gene assigned.
- 2-Acyl-sn-glycero-3-phosphoglycerol (n-C14:0) [periplasm] → 2-Acyl-sn-glycero-3-phosphoglycerol (n-C14:0) [cytosol]. 2-Acyl-sn-glycero-3-phosphoglycerol (n-C14:0) transporter via facilitated diffusion (periplasm), no gene assigned.
- 2-Acyl-sn-glycero-3-phosphoglycerol (n-C14:1) [periplasm] → 2-Acyl-sn-glycero-3-phosphoglycerol (n-C14:1) [cytosol]. 2-Acyl-sn-glycero-3-phosphoglycerol (n-C14:1) transporter via facilitated diffusion (periplasm), no gene assigned.
- 2-Acyl-sn-glycero-3-phosphoglycerol (n-C16:0) [periplasm] → 2-Acyl-sn-glycero-3-phosphoglycerol (n-C16:0) [cytosol]. 2-Acyl-sn-glycero-3-phosphoglycerol (n-C16:0) transporter via facilitated diffusion (periplasm), no gene assigned.
- 2-Acyl-sn-glycero-3-phosphoglycerol (n-C16:1) [periplasm] → 2-Acyl-sn-glycero-3-phosphoglycerol (n-C16:1) [cytosol]. 2-Acyl-sn-glycero-3-phosphoglycerol (n-C16:1) transporter via facilitated diffusion (periplasm), no gene assigned.
- 2-Acyl-sn-glycero-3-phosphoglycerol (n-C18:0) [periplasm] → 2-Acyl-sn-glycero-3-phosphoglycerol (n-C18:0) [cytosol]. 2-Acyl-sn-glycero-3-phosphoglycerol (n-C18:0) transporter via facilitated diffusion (periplasm), no gene assigned.
- 2-Acyl-sn-glycero-3-phosphoglycerol (n-C18:1) [periplasm] → 2-Acyl-sn-glycero-3-phosphoglycerol (n-C18:1) [cytosol]. 2-Acyl-sn-glycero-3-phosphoglycerol (n-C18:1) transporter via facilitated diffusion (periplasm), no gene assigned.
- H+ [periplasm] + 2-Dehydro-D-gluconate [periplasm] → H+ [cytosol] + 2-Dehydro-D-gluconate [cytosol]. 2DHGLCNkt tpp, no gene assigned.
- H+ [periplasm] + 3-Methylbutanoic acid [periplasm] → H+ [cytosol] + 3-Methylbutanoic acid [cytosol]. H+/Isovalerate symport (periplasm), no gene assigned.
- Phosphoenolpyruvate [cytosol] + N-Acetylmuramate [periplasm] → N-acetylmuramate 6-phosphate [cytosol] + Pyruvate [cytosol]. N-acetylmuramate transport via PEP:Pyr PTS (periplasm), no gene assigned.
- Adenosine [periplasm] + H+ [periplasm] ⇌ Adenosine [cytosol] + H+ [cytosol]. Adenosine transport in via proton symport (periplasm), encoded by WP_074508861.1.
- ATP [cytosol] + H2O [cytosol] + D-Alanyl-D-alanine [periplasm] → ADP [cytosol] + D-Alanyl-D-alanine [cytosol] + H+ [cytosol] + Phosphate [cytosol]. D-alanyl-D-alanine (DalaDala) transport via ABC system (periplasm), encoded by WP_036805784.1 and WP_036805787.1 and WP_074508947.1 and WP_074511584.1 and WP_074511585.1.
- L-Aspartate [periplasm] + H+ [periplasm] → L-Aspartate [cytosol] + H+ [cytosol]. L-aspartate transport in via proton symport (periplasm), encoded by WP_074508696.1 or WP_074509627.1.
- H+ [periplasm] + Benzyl alcohol [periplasm] → H+ [cytosol] + Benzyl alcohol [cytosol]. Benzyl alcohol transport in via proton symport (periplasm), no gene assigned.
- H+ [periplasm] + Benzoate [periplasm] → H+ [cytosol] + Benzoate [cytosol]. Benzoate transport in via proton symport (periplasm), encoded by WP_074509950.1.
- ATP [cytosol] + H2O [cytosol] + Cys-Gly [periplasm] → ADP [cytosol] + Cys-Gly [cytosol] + H+ [cytosol] + Phosphate [cytosol]. L-Cysteinylglycine (Cys-Gly) transport via ABC system (periplasm), encoded by WP_036805784.1 and WP_036805787.1 and WP_074508947.1 and WP_074511584.1 and WP_074511585.1.
- Citrate [periplasm] + H+ [periplasm] → Citrate [cytosol] + H+ [cytosol]. CITt kt, encoded by WP_036809017.1 or WP_074508883.1.
- Cytidine [periplasm] + H+ [periplasm] ⇌ Cytidine [cytosol] + H+ [cytosol]. Cytidine transport in via proton symport (periplasm), encoded by WP_074508861.1.
- H+ [periplasm] + Deoxyribose [periplasm] ⇌ H+ [cytosol] + Deoxyribose [cytosol]. Deoxy D ribose transport via proton symport periplasm, encoded by WP_074509687.1.
- GTP [cytosol] + H2O [cytosol] + Fe3+ [periplasm] → Fe3+ [cytosol] + GDP [cytosol] + H+ [cytosol] + Phosphate [cytosol]. Iron (III) transport via ABC system (GTP) (periplasm), encoded by WP_074510987.1.
- Fructoselysine [periplasm] + H+ [periplasm] → Fructoselysine [cytosol] + H+ [cytosol]. Fructoselysine transport via proton symport (periplasm), encoded by WP_074510690.1.
- D-Fructuronate [periplasm] + H+ [periplasm] ⇌ D-Fructuronate [cytosol] + H+ [cytosol]. D-fructuronate transport via proton symport, reversible (periplasm), encoded by WP_074509999.1.
- D-Galacturonate [periplasm] + H+ [periplasm] ⇌ D-Galacturonate [cytosol] + H+ [cytosol]. D-galacturonate transport via proton symport, reversible (periplasm), encoded by WP_074511825.1.
- D-Gluconate [periplasm] + H+ [periplasm] ⇌ D-Gluconate [cytosol] + H+ [cytosol]. D-gluconate transport via proton symport, reversible (periplasm), encoded by WP_074509999.1.
- D-Glucuronate [periplasm] + H+ [periplasm] ⇌ D-Glucuronate [cytosol] + H+ [cytosol]. D-glucuronate transport via proton symport, reversible (periplasm), encoded by WP_074511027.1 or WP_074511825.1.
- L-Glutamate [periplasm] + H+ [periplasm] ⇌ L-Glutamate [cytosol] + H+ [cytosol]. L-glutamate transport via proton symport, reversible (periplasm), encoded by WP_074508696.1 or WP_074509627.1.
- H2O [periplasm] ⇌ H2O [cytosol]. H2O transport via diffusion (periplasm), encoded by WP_074509941.1 (can also be spontaneous).
- 3-hydroxycinnamic acid [periplasm] + H+ [periplasm] ⇌ 3-hydroxycinnamic acid [cytosol] + H+ [cytosol]. 3-hydroxycinnamic acid transport via proton symport, reversible (periplasm), encoded by WP_074509297.1.
- 3-(3-hydroxy-phenyl)propionate [periplasm] + H+ [periplasm] ⇌ 3-(3-hydroxy-phenyl)propionate [cytosol] + H+ [cytosol]. 3-(3-hydroxyphenyl)propionate transport via proton symport, reversible (periplasm), encoded by WP_074509297.1.
- H+ [periplasm] + Isocitrate [periplasm] ⇌ H+ [cytosol] + Isocitrate [cytosol]. ICITt kt, encoded by WP_036809017.1 or WP_074508883.1.
- Myo-Inositol [periplasm] + Sodium [periplasm] → Myo-Inositol [cytosol] + Sodium [cytosol]. Na+/myo-inositol symporter (periplasm), encoded by WP_074511160.1.
- H+ [periplasm] + Inosine [periplasm] ⇌ H+ [cytosol] + Inosine [cytosol]. Inosine transport in via proton symport (periplasm), encoded by WP_074508861.1.
- ATP [cytosol] + H2O [cytosol] + Methanesulfonate [periplasm] → ADP [cytosol] + H+ [cytosol] + Methanesulfonate [cytosol] + Phosphate [cytosol]. Methanesulfonate transport via ABC system (periplasm), encoded by WP_036803160.1 and WP_074509947.1 and WP_074509949.1.
- ATP [cytosol] + H2O [cytosol] + 1,2-didodecanoyl-sn-glycerol 3-phosphate [cytosol] → ADP [cytosol] + H+ [cytosol] + Phosphate [cytosol] + 1,2-didodecanoyl-sn-glycerol 3-phosphate [periplasm]. Phosphatidate transport via ABC system (n-C12:0, periplasm), encoded by WP_074509286.1 or WP_074510040.1 or WP_074511583.1.
- ATP [cytosol] + H2O [cytosol] + 1,2-ditetradecanoyl-sn-glycerol 3-phosphate [cytosol] → ADP [cytosol] + H+ [cytosol] + Phosphate [cytosol] + 1,2-ditetradecanoyl-sn-glycerol 3-phosphate [periplasm]. Phosphatidate transport via ABC system (n-C14:0, periplasm), encoded by WP_074509286.1 or WP_074510040.1 or WP_074511583.1.
- ATP [cytosol] + H2O [cytosol] + 1,2-dihexadecanoyl-sn-glycerol 3-phosphate [cytosol] → ADP [cytosol] + H+ [cytosol] + Phosphate [cytosol] + 1,2-dihexadecanoyl-sn-glycerol 3-phosphate [periplasm]. Phosphatidate transport via ABC system (n-C16:0, periplasm), encoded by WP_074509286.1 or WP_074510040.1 or WP_074511583.1.
- ATP [cytosol] + H2O [cytosol] + 1,2-dihexadec-9-enoyl-sn-glycerol 3-phosphate [cytosol] → ADP [cytosol] + H+ [cytosol] + Phosphate [cytosol] + 1,2-dihexadec-9-enoyl-sn-glycerol 3-phosphate [periplasm]. Phosphatidate transport via ABC system (n-C16:1, periplasm), encoded by WP_074509286.1 or WP_074510040.1 or WP_074511583.1.
- ATP [cytosol] + H2O [cytosol] + 1,2-dioctadecanoyl-sn-glycerol 3-phosphate [cytosol] → ADP [cytosol] + H+ [cytosol] + Phosphate [cytosol] + 1,2-dioctadecanoyl-sn-glycerol 3-phosphate [periplasm]. Phosphatidate transport via ABC system (n-C18:0, periplasm), encoded by WP_074509286.1 or WP_074510040.1 or WP_074511583.1.
- ATP [cytosol] + H2O [cytosol] + 1,2-dioctadec-11-enoyl-sn-glycerol 3-phosphate [cytosol] → ADP [cytosol] + H+ [cytosol] + Phosphate [cytosol] + 1,2-dioctadec-11-enoyl-sn-glycerol 3-phosphate [periplasm]. Phosphatidate transport via ABC system (n-C18:1, periplasm), encoded by WP_074509286.1 or WP_074510040.1 or WP_074511583.1.
- ATP [cytosol] + H2O [cytosol] + Phosphatidylethanolamine (didodecanoyl, n-C12:0) [cytosol] → ADP [cytosol] + H+ [cytosol] + Phosphate [cytosol] + Phosphatidylethanolamine (didodecanoyl, n-C12:0) [periplasm]. Phosphatidylethanolamine transport via ABC system (n-C12:0, periplasm), encoded by WP_074509286.1 or WP_074510040.1 or WP_074511583.1.
- ATP [cytosol] + H2O [cytosol] + Phosphatidylethanolamine (ditetradecanoyl, n-C14:0) [cytosol] → ADP [cytosol] + H+ [cytosol] + Phosphate [cytosol] + Phosphatidylethanolamine (ditetradecanoyl, n-C14:0) [periplasm]. Phosphatidylethanolamine transport via ABC system (n-C14:0, periplasm), encoded by WP_074509286.1 or WP_074510040.1 or WP_074511583.1.
- ATP [cytosol] + H2O [cytosol] + Phosphatidylethanolamine (ditetradec-7-enoyl, n-C14:1) [cytosol] → ADP [cytosol] + H+ [cytosol] + Phosphate [cytosol] + Phosphatidylethanolamine (ditetradec-7-enoyl, n-C14:1) [periplasm]. Phosphatidylethanolamine transport via ABC system (n-C14:1, periplasm), encoded by WP_074509286.1 or WP_074510040.1 or WP_074511583.1.
- ATP [cytosol] + H2O [cytosol] + Phosphatidylethanolamine (dihexadecanoyl, n-C16:0) [cytosol] → ADP [cytosol] + H+ [cytosol] + Phosphate [cytosol] + Phosphatidylethanolamine (dihexadecanoyl, n-C16:0) [periplasm]. Phosphatidylethanolamine transport via ABC system (n-C16:0, periplasm), encoded by WP_074509286.1 or WP_074510040.1 or WP_074511583.1.
- ATP [cytosol] + H2O [cytosol] + Phosphatidylethanolamine (dihexadec-9enoyl, n-C16:1) [cytosol] → ADP [cytosol] + H+ [cytosol] + Phosphate [cytosol] + Phosphatidylethanolamine (dihexadec-9enoyl, n-C16:1) [periplasm]. Phosphatidylethanolamine transport via ABC system (n-C16:1, periplasm), encoded by WP_074509286.1 or WP_074510040.1 or WP_074511583.1.
- ATP [cytosol] + H2O [cytosol] + Phosphatidylethanolamine (dioctadecanoyl, n-C18:0) [cytosol] → ADP [cytosol] + H+ [cytosol] + Phosphate [cytosol] + Phosphatidylethanolamine (dioctadecanoyl, n-C18:0) [periplasm]. Phosphatidylethanolamine transport via ABC system (n-C18:0, periplasm), encoded by WP_074509286.1 or WP_074510040.1 or WP_074511583.1.
- ATP [cytosol] + H2O [cytosol] + Phosphatidylethanolamine (dioctadec-11-enoyl, n-C18:1) [cytosol] → ADP [cytosol] + H+ [cytosol] + Phosphate [cytosol] + Phosphatidylethanolamine (dioctadec-11-enoyl, n-C18:1) [periplasm]. Phosphatidylethanolamine transport via ABC system (n-C18:1, periplasm), encoded by WP_074509286.1 or WP_074510040.1 or WP_074511583.1.
- ATP [cytosol] + H2O [cytosol] + Phosphatidylglycerol (didodecanoyl, n-C12:0) [cytosol] → ADP [cytosol] + H+ [cytosol] + Phosphate [cytosol] + Phosphatidylglycerol (didodecanoyl, n-C12:0) [periplasm]. Phosphatidylglycerol transport via ABC system (n-C12:0, periplasm), encoded by WP_074509286.1 or WP_074510040.1 or WP_074511583.1.
- ATP [cytosol] + H2O [cytosol] + Phosphatidylglycerol (ditetradecanoyl, n-C14:0) [cytosol] → ADP [cytosol] + H+ [cytosol] + Phosphate [cytosol] + Phosphatidylglycerol (ditetradecanoyl, n-C14:0) [periplasm]. Phosphatidylglycerol transport via ABC system (n-C14:0, periplasm), encoded by WP_074509286.1 or WP_074510040.1 or WP_074511583.1.
- ATP [cytosol] + H2O [cytosol] + Phosphatidylglycerol (ditetradec-7-enoyl, n-C14:1) [cytosol] → ADP [cytosol] + H+ [cytosol] + Phosphate [cytosol] + Phosphatidylglycerol (ditetradec-7-enoyl, n-C14:1) [periplasm]. Phosphatidylglycerol transport via ABC system (n-C14:1, periplasm), encoded by WP_074509286.1 or WP_074510040.1 or WP_074511583.1.
- ATP [cytosol] + H2O [cytosol] + Phosphatidylglycerol (dihexadecanoyl, n-C16:0) [cytosol] → ADP [cytosol] + H+ [cytosol] + Phosphate [cytosol] + Phosphatidylglycerol (dihexadecanoyl, n-C16:0) [periplasm]. Phosphatidylglycerol transport via ABC system (n-C16:0, periplasm), encoded by WP_074509286.1 or WP_074510040.1 or WP_074511583.1.
- ATP [cytosol] + H2O [cytosol] + Phosphatidylglycerol (dihexadec-9-enoyl, n-C16:1) [cytosol] → ADP [cytosol] + H+ [cytosol] + Phosphate [cytosol] + Phosphatidylglycerol (dihexadec-9-enoyl, n-C16:1) [periplasm]. Phosphatidylglycerol transport via ABC system (n-C16:1, periplasm), encoded by WP_074509286.1 or WP_074510040.1 or WP_074511583.1.
- ATP [cytosol] + H2O [cytosol] + Phosphatidylglycerol (dioctadec-11-enoyl, n-C18:1) [cytosol] → ADP [cytosol] + H+ [cytosol] + Phosphate [cytosol] + Phosphatidylglycerol (dioctadec-11-enoyl, n-C18:1) [periplasm]. Phosphatidylglycerol transport via ABC system (n-C18:1, periplasm), encoded by WP_074509286.1 or WP_074510040.1 or WP_074511583.1.
- ATP [cytosol] + H2O [cytosol] + Phosphatidylglycerophosphate (didodecanoyl, n-C12:0) [cytosol] → ADP [cytosol] + H+ [cytosol] + Phosphate [cytosol] + Phosphatidylglycerophosphate (didodecanoyl, n-C12:0) [periplasm]. Phosphatidylglycerophosphate transport via ABC system (n-C12:0, periplasm), encoded by WP_074509286.1 or WP_074510040.1 or WP_074511583.1.
- ATP [cytosol] + H2O [cytosol] + Phosphatidylglycerophosphate (ditetradecanoyl, n-C14:0) [cytosol] → ADP [cytosol] + H+ [cytosol] + Phosphate [cytosol] + Phosphatidylglycerophosphate (ditetradecanoyl, n-C14:0) [periplasm]. Phosphatidylglycerophosphate transport via ABC system (n-C14:0, periplasm), encoded by WP_074509286.1 or WP_074510040.1 or WP_074511583.1.
- ATP [cytosol] + H2O [cytosol] + Phosphatidylglycerophosphate (dihexadec-9-enoyl, n-C16:1) [cytosol] → ADP [cytosol] + H+ [cytosol] + Phosphate [cytosol] + Phosphatidylglycerophosphate (dihexadec-9-enoyl, n-C16:1) [periplasm]. Phosphatidylglycerophosphate transport via ABC system (n-C16:1, periplasm), encoded by WP_074509286.1 or WP_074510040.1 or WP_074511583.1.
- ATP [cytosol] + H2O [cytosol] + Phosphatidylglycerophosphate (dioctadecanoyl, n-C18:0) [cytosol] → ADP [cytosol] + H+ [cytosol] + Phosphate [cytosol] + Phosphatidylglycerophosphate (dioctadecanoyl, n-C18:0) [periplasm]. Phosphatidylglycerophosphate transport via ABC system (n-C18:0, periplasm), encoded by WP_074509286.1 or WP_074510040.1 or WP_074511583.1.
- ATP [cytosol] + H2O [cytosol] + Protoheme [cytosol] → ADP [cytosol] + H+ [cytosol] + Phosphate [cytosol] + Protoheme [periplasm]. Protoheme transport via ABC system (periplasm) (EC 3.6.3.41), encoded by WP_053165521.1 and WP_074510951.1 and WP_074510953.1.
- Sodium [periplasm] + (R)-Pantothenate [periplasm] → Sodium [cytosol] + (R)-Pantothenate [cytosol]. Pantothenate sodium symporter (periplasm), encoded by WP_074510498.1.
- ATP [cytosol] + H2O [cytosol] + L-Prolinylglycine [periplasm] → ADP [cytosol] + H+ [cytosol] + Phosphate [cytosol] + L-Prolinylglycine [cytosol]. L-Prolinylglycine (Pro-Gly) transport via ABC system (periplasm), encoded by WP_036805784.1 and WP_036805787.1 and WP_074508947.1 and WP_074511584.1 and WP_074511585.1.
- H+ [periplasm] + Putrescine [periplasm] → H+ [cytosol] + Putrescine [cytosol]. Putrescine transport in via proton symport, encoded by WP_074511019.1.
- P-methyltoluene [periplasm] ⇌ P-methyltoluene [cytosol]. P XYLtpp, no gene assigned.
- H+ [periplasm] + L-Serine [periplasm] ⇌ H+ [cytosol] + L-Serine [cytosol]. L-serine reversible transport via proton symport (periplasm), no gene assigned.
- Sodium [periplasm] + L-Serine [periplasm] → Sodium [cytosol] + L-Serine [cytosol]. L-serine via sodium symport (periplasm), encoded by WP_074510890.1.
- H+ [periplasm] + Shikimate [periplasm] → H+ [cytosol] + Shikimate [cytosol]. Shikimate transport in via proton symport (periplasm), encoded by WP_074510013.1.
- Spermidine [cytosol] + H+ [periplasm] → H+ [cytosol] + Spermidine [periplasm]. Spermidine transport out via proton antiport (periplasm), encoded by WP_053167815.1.
- H+ [periplasm] + Thymidine [periplasm] ⇌ H+ [cytosol] + Thymidine [cytosol]. Thymidine transport in via proton symport (periplasm), encoded by WP_074508861.1.
- H+ [periplasm] + L-Threonine [periplasm] ⇌ H+ [cytosol] + L-Threonine [cytosol]. L-threonine reversible transport via proton symport (periplasm), no gene assigned.
- Sodium [periplasm] + L-Threonine [periplasm] → Sodium [cytosol] + L-Threonine [cytosol]. L-threonine  via sodium symport (periplasm), encoded by WP_074510890.1.
- H+ [periplasm] + Uridine [periplasm] ⇌ H+ [cytosol] + Uridine [cytosol]. Uridine transport in via proton symport (periplasm), encoded by WP_074508861.1.
- H+ [periplasm] + Xanthosine [periplasm] ⇌ H+ [cytosol] + Xanthosine [cytosol]. Xanthosine transport via proton symport (periplasm), encoded by WP_074508861.1.
- ATP [cytosol] + H2O [cytosol] + D-Xylose [periplasm] → ADP [cytosol] + H+ [cytosol] + Phosphate [cytosol] + D-Xylose [cytosol]. D-xylose transport via ABC system (periplasm), encoded by WP_053166188.1 and WP_074509974.1 and WP_074509977.1.
- H+ [periplasm] + D-Xylose [periplasm] → H+ [cytosol] + D-Xylose [cytosol]. D-xylose transport in via proton symport (periplasm), encoded by WP_074509910.1.
- L-Arabinose [periplasm] + H+ [periplasm] ⇌ L-Arabinose [cytosol] + H+ [cytosol]. L-arabinose transport via proton symport (periplasm), no gene assigned.
- L-Arabinose [cytosol] + H+ [periplasm] → H+ [cytosol] + L-Arabinose [periplasm]. L-arabinose transport via proton antiport (periplasm), encoded by WP_074510714.1.
- ATP [cytosol] + L-Cysteine [cytosol] + H2O [cytosol] → ADP [cytosol] + H+ [cytosol] + Phosphate [cytosol] + L-Cysteine [periplasm]. L-cysteine export via ABC system (cytoplasm to periplasm) (EC 3.6.3.21), encoded by WP_074509277.1 and WP_074509278.1.
- ATP [cytosol] + H2O [cytosol] + L-Cysteine [periplasm] → ADP [cytosol] + L-Cysteine [cytosol] + H+ [cytosol] + Phosphate [cytosol]. L-cysteine uptake via ABC system (periplasm) (EC 3.6.3.21), encoded by WP_036802686.1 and WP_053166425.1 and WP_074511748.1.
- L-Cysteine [cytosol] → L-Cysteine [periplasm]. L-cysteine export via facilitated transport, encoded by WP_074509135.1.
- H+ [periplasm] + D Arabinose [periplasm] → H+ [cytosol] + D Arabinose [cytosol]. D-arabinose transport via proton symport (periplasm), no gene assigned.
- H+ [periplasm] + D Arabinose [cytosol] → H+ [cytosol] + D Arabinose [periplasm]. D-arabinose transport via proton antiport (periplasm), encoded by WP_074509998.1 or WP_074510714.1.
- GTP [cytosol] + H2O [cytosol] + Fe2+ [periplasm] → Fe2+ [cytosol] + GDP [cytosol] + H+ [cytosol] + Phosphate [cytosol]. Iron (II) transport via ABC system (GTP) (periplasm), encoded by WP_074510987.1.
- Fe2+ [cytosol] + H+ [periplasm] + Potassium [periplasm] → H+ [cytosol] + Potassium [cytosol] + Fe2+ [periplasm]. Iron(II) transport out via antiport (periplasm), no gene assigned.
- ATP [cytosol] + Reduced glutathione [cytosol] + H2O [cytosol] → ADP [cytosol] + H+ [cytosol] + Phosphate [cytosol] + Reduced glutathione [periplasm]. Glutathione export via ABC system (cytoplasm to periplasm), encoded by WP_074511429.1 or (WP_074509277.1 and WP_074509278.1).
- ATP [cytosol] + H2O [cytosol] + Reduced glutathione [periplasm] → ADP [cytosol] + Reduced glutathione [cytosol] + H+ [cytosol] + Phosphate [cytosol]. Reduced glutathione via ABC system (periplasm), encoded by WP_036804279.1 and WP_036805523.1 and WP_036805784.1 and WP_074508677.1.
- Lactose [cytosol] + H+ [periplasm] → H+ [cytosol] + Lactose [periplasm]. Lactose transport via proton aniport (periplasm), encoded by WP_074510714.1.
- H+ [periplasm] + Lactose [periplasm] ⇌ H+ [cytosol] + Lactose [cytosol]. Lactose transport via proton symport (periplasm), no gene assigned.
- H+ [periplasm] + Melibiose [periplasm] → H+ [cytosol] + Melibiose [cytosol]. Melibiose transport in via symport (periplasm), no gene assigned.
- Melibiose [cytosol] + H+ [periplasm] → H+ [cytosol] + Melibiose [periplasm]. Melibiose transport in via antiport (periplasm), encoded by WP_074510714.1.

Genes: WP_074508861.1, WP_036805784.1, WP_036805787.1, WP_074508947.1, WP_074511584.1, WP_074511585.1, WP_074510714.1, WP_074508696.1, WP_074509627.1, WP_074509950.1, WP_036809017.1, WP_074508883.1, WP_074509277.1, WP_074509278.1, WP_036802686.1, WP_053166425.1, WP_074511748.1, WP_074509135.1, WP_074509998.1, WP_074509687.1, WP_074510987.1, WP_074510690.1, WP_074509999.1, WP_074511825.1, WP_074511027.1, WP_074511429.1, WP_036804279.1, WP_036805523.1, WP_074508677.1, WP_074509941.1, WP_074509297.1, WP_074511160.1, WP_036803160.1, WP_074509947.1, WP_074509949.1, WP_074509286.1, WP_074510040.1, WP_074511583.1, WP_053165521.1, WP_074510951.1, WP_074510953.1, WP_074510498.1, WP_074511019.1, WP_074510890.1, WP_074510013.1, WP_053167815.1, WP_053166188.1, WP_074509974.1, WP_074509977.1, WP_074509910.1